# Cellular respiration > oxidative phosphorylation > cytochrome c reductase complex > peptidase component MPP heterodimer > subunit beta

Organism: Chenopodium quinoa
Source: MapMan bin assignment (MapMan store resource 546)

Genes assigned to this bin (4):
aur62003118-ra, aur62007935-ra, aur62018251-ra, aur62037753-ra

Identifier: 2.4.3.3.2
Parent bin: Cellular respiration > oxidative phosphorylation > cytochrome c reductase complex > peptidase component MPP heterodimer
